MapMan bin: RNA biosynthesis > organelle machinery > RNA polymerase activities > plastid-encoded RNA polymerase (PEP) complex > regulatory co-factor components > FSD2-interacting component PRDA1
Species: Carpinus fangiana
Database: MapMan bin assignment (PLAZA 5.0)
Identifier: 15.6.1.2.3.10
Parent bin: RNA biosynthesis > organelle machinery > RNA polymerase activities > plastid-encoded RNA polymerase (PEP) complex > regulatory co-factor components

Genes assigned to this bin (1):
- Cfa010568
